MapMan bin: Lipid metabolism > glycerolipid biosynthesis > diacylglycerol > phosphatidate phosphatase (LPP-gamma)
Species: Spirodela polyrhiza
Database: MapMan bin assignment (PLAZA 5.0)
Identifier: 5.2.2.3
Parent bin: Lipid metabolism > glycerolipid biosynthesis > diacylglycerol

Genes assigned to this bin (1):
- Spipo23G0033800
